AGORA2 Veillonella denticariosi JCM 15641: Alanine and aspartate metabolism
Organism: Veillonella denticariosi JCM 15641
7 reactions and 8 genes.

- L-alanine <=> D-alanine in the cytosol. Alanine Racemase (EC 5.1.1.1), encoded by VEHSUH05_RS01180.
- 2 D-alanine + ATP => ADP + D-Alanyl-D-alanine + H+ + phosphate in the cytosol. D-alanine--D-alanine ligase (EC 6.3.2.4), no gene assigned.
- L-asparagine + H2O => L-aspartate + Ammonium in the cytosol. L-Asparagine Amidohydrolase / Cyanoamino Acid Metabolism / Nitrogen Metabolism Ec:3.5.1.1 Ec:3.5.1.38, encoded by VEHSUH05_RS01285.
- L-aspartate + ATP + L-citrulline => AMP + N(omega)-(L-Arginino)succinate + H+ + Diphosphate in the cytosol. Argininosuccinate Synthase (EC 6.3.4.5), encoded by VEHSUH05_RS03370.
- N(omega)-(L-Arginino)succinate <=> L-arginine + Fumarate in the cytosol. Argininosuccinate Lyase (EC 4.3.2.1), encoded by VEHSUH05_RS03365.
- L-aspartate => Fumarate + Ammonium in the cytosol. L-aspartase (EC 4.3.1.1), encoded by VEHSUH05_RS03025.
- 2-Oxoglutarate + L-aspartate <=> L-glutamate + Oxaloacetate in the cytosol. Aspartate Transaminase (EC 2.6.1.1), encoded by VEHSUH05_RS04245 or VEHSUH05_RS00070 or VEHSUH05_RS07920.